Purine biosynthesis in Alloyangia pacifica YSBP01

Genome GCF_003111685.1 (Alphaproteobacteria); 17 of 20 orthologous groups present.

- PurF, Glutamine phosphoribosylpyrophosphate amidotransferase (COG0034; EC 2.4.2.14): CEW88_RS17775 (WP_108969915.1, 491 aa)
  5-phospho-beta-D-ribosylamine + L-glutamate + diphosphate = 5-phospho-alpha-D-ribose 1-diphosphate + L-glutamine + H2O
- PurD, Phosphoribosylamine-glycine ligase (COG0151; EC 6.3.4.13): CEW88_RS04695 (WP_108964906.1, 420 aa)
  5-phospho-beta-D-ribosylamine + glycine + ATP = N(1)-(5-phospho-beta-D-ribosyl)glycinamide + ADP + phosphate + H(+)
- PurN, Folate-dependent phosphoribosylglycinamide formyltransferase (COG0299; EC 2.1.2.2): CEW88_RS07245 (WP_108965488.1, 196 aa)
  N(1)-(5-phospho-beta-D-ribosyl)glycinamide + (6R)-10-formyltetrahydrofolate = N(2)-formyl-N(1)-(5-phospho-beta-D-ribosyl)glycinamide + (6S)-5,6,7,8-tetrahydrofolate + H(+)
- PurU, Formyltetrahydrofolate hydrolase (COG0788; EC 3.5.1.10): CEW88_RS05505 (WP_108965052.1, 295 aa), CEW88_RS15985 (WP_108968797.1, 294 aa)
  (6R)-10-formyltetrahydrofolate + H2O = (6S)-5,6,7,8-tetrahydrofolate + formate + H(+)
- PurL1, Phosphoribosylformylglycinamidine (FGAM) synthase, synthetase domain (COG0046; EC 6.3.5.3): CEW88_RS08895 (WP_108966038.1, 719 aa)
  N(2)-formyl-N(1)-(5-phospho-beta-D-ribosyl)glycinamide + L-glutamine + ATP + H2O = 2-formamido-N(1)-(5-O-phospho-beta-D-ribosyl)acetamidine + L-glutamate + ADP + phosphate + H(+)
- PurL2, Phosphoribosylformylglycinamidine (FGAM) synthase, glutamine amidotransferase domain (COG0047; EC 6.3.5.3): CEW88_RS08315 (WP_108965846.1, 222 aa)
  N(2)-formyl-N(1)-(5-phospho-beta-D-ribosyl)glycinamide + L-glutamine + ATP + H2O = 2-formamido-N(1)-(5-O-phospho-beta-D-ribosyl)acetamidine + L-glutamate + ADP + phosphate + H(+)
- PurS, Phosphoribosylformylglycinamidine (FGAM) synthase, PurS subunit (COG1828; EC 6.3.5.3): CEW88_RS08460 (WP_095881779.1, 76 aa)
  N(2)-formyl-N(1)-(5-phospho-beta-D-ribosyl)glycinamide + L-glutamine + ATP + H2O = 2-formamido-N(1)-(5-O-phospho-beta-D-ribosyl)acetamidine + L-glutamate + ADP + phosphate + H(+)
- PurM, Phosphoribosylaminoimidazole (AIR) synthetase (COG0150; EC 6.3.3.1): CEW88_RS07240 (WP_108965486.1, 348 aa)
  2-formamido-N(1)-(5-O-phospho-beta-D-ribosyl)acetamidine + ATP = 5-amino-1-(5-phospho-beta-D-ribosyl)imidazole + ADP + phosphate + H(+)
- PurK, Phosphoribosylaminoimidazole carboxylase (NCAIR synthetase) (COG0026; EC 6.3.4.18): CEW88_RS12495 (WP_108967243.1, 357 aa)
  5-amino-1-(5-phospho-beta-D-ribosyl)imidazole + hydrogencarbonate + ATP = 5-carboxyamino-1-(5-phospho-D-ribosyl)imidazole + ADP + phosphate + 2 H(+)
- PurE, Phosphoribosylcarboxyaminoimidazole (NCAIR) mutase (COG0041; EC 5.4.99.18): CEW88_RS12500 (WP_108967245.1, 163 aa)
  5-carboxyamino-1-(5-phospho-D-ribosyl)imidazole + H(+) = 5-amino-1-(5-phospho-D-ribosyl)imidazole-4-carboxylate
- PurC, Phosphoribosylaminoimidazole-succinocarboxamide (SAICAR) synthase (COG0152; EC 6.3.2.6): CEW88_RS08465 (WP_108965900.1, 253 aa)
  5-amino-1-(5-phospho-D-ribosyl)imidazole-4-carboxylate + L-aspartate + ATP = (2S)-2-[5-amino-1-(5-phospho-beta-D-ribosyl)imidazole-4-carboxamido]succinate + ADP + phosphate + 2 H(+)
- PurB, Adenylosuccinate lyase (COG0015; EC 4.3.2.2): CEW88_RS07880 (WP_108965705.1, 435 aa), CEW88_RS12025 (WP_108967092.1, 263 aa), CEW88_RS20790 (WP_108970420.1, 354 aa)
  (1) N(6)-(1,2-dicarboxyethyl)-AMP = fumarate + AMP. (2) (2S)-2-[5-amino-1-(5-phospho-beta-D-ribosyl)imidazole-4-carboxamido]succinate = 5-amino-1-(5-phospho-beta-D-ribosyl)imidazole-4-carboxamide + fumarate
- PurH, Phosphoribosylaminoimidazolecarboxamide formyltransferase (AICAR transformylase) (COG0138; EC 2.1.2.3): CEW88_RS13915 (WP_108968131.1, 529 aa)
  (6R)-10-formyltetrahydrofolate + 5-amino-1-(5-phospho-beta-D-ribosyl)imidazole-4-carboxamide = 5-formamido-1-(5-phospho-D-ribosyl)imidazole-4-carboxamide + (6S)-5,6,7,8-tetrahydrofolate
- PurA, Adenylosuccinate synthase (COG0104; EC 6.3.4.4): CEW88_RS04740 (WP_108964915.1, 431 aa)
  IMP + L-aspartate + GTP = N(6)-(1,2-dicarboxyethyl)-AMP + GDP + phosphate + 2 H(+)
- GuaB, IMP dehydrogenase/GMP reductase (COG0516; EC 1.1.1.205): CEW88_RS06535 (WP_108965238.1, 482 aa)
  IMP + NAD(+) + H2O = XMP + NADH + H(+)
- GuaA1, GMP synthase, glutamine amidotransferase domain (COG0518; EC 6.3.5.2): CEW88_RS03460 (WP_108964695.1, 228 aa), CEW88_RS08775 (WP_108966002.1, 521 aa)
  XMP + L-glutamine + ATP + H2O = GMP + L-glutamate + AMP + diphosphate + 2 H(+)
- GuaA2, GMP synthase, PP-ATPase domain/subunit (COG0519; EC 6.3.5.2): CEW88_RS08775 (WP_108966002.1, 521 aa)
  XMP + L-glutamine + ATP + H2O = GMP + L-glutamate + AMP + diphosphate + 2 H(+)
Not found in this genome: PurT (COG0027), PurP (COG1759), PurO (COG3363)
